# Cytoskeleton organisation > microtubular network > microtubule dynamics > microtubule (MT) plus-end-tracking > MT plus-end-tracking protein (EB1)

Organism: Cucumis sativus L.
Source: MapMan bin assignment (PLAZA 5.0)

Genes assigned to this bin (3):
- CsaV3_1G005310
- CsaV3_2G035590
- CsaV3_6G043540

Identifier: 20.1.5.1.1
Parent bin: Cytoskeleton organisation > microtubular network > microtubule dynamics > microtubule (MT) plus-end-tracking
